One subsystem of fwgem Scytosiphon promiscuus MALE, a genome-scale metabolic model of Scytosiphon promiscuus: 11 reactions and 56 genes.

- 2-phospho-D-glycerate ⇌ phosphoenolpyruvate + H2O in the cytosol. 2-Phospho-D-glycerate hydro-lyase, encoded by (S_promiscuus_M_contig13_2275_1) or (S_promiscuus_M_contig4_12123_1) or (S_promiscuus_M_contig14_2866_1).
- H+ + phosphoenolpyruvate + ADP → pyruvate + ATP in the cytosol. ATP:pyruvate O2-phosphotransferase, encoded by (S_promiscuus_M_contig14_2867_1) or (S_promiscuus_M_contig5_14930_1) or (S_promiscuus_M_contig3_9101_1) or (S_promiscuus_M_contig42_13280_1).
- 2-phospho-D-glycerate ⇌ 3-phospho-D-glycerate in the cytosol. phosphoglycerate mutase, encoded by S_promiscuus_M_contig9_19121_1.
- 3-phospho-D-glycerate + ATP ⇌ 3-phospho-D-glyceroyl phosphate + ADP in the cytosol. ATP:3-phospho-D-glycerate 1-phosphotransferase, encoded by (S_promiscuus_M_contig19_4481_1) or (S_promiscuus_M_contig36_11152_1) or (S_promiscuus_M_contig19_4571_1) or (S_promiscuus_M_contig23_6772_1) or (S_promiscuus_M_contig2_5305_1) or (S_promiscuus_M_contig34_10779_1) or (S_promiscuus_M_contig22_6421_1) or (S_promiscuus_M_contig4_12654_1) or (S_promiscuus_M_contig19_4571_1 and S_promiscuus_M_contig36_11152_1) or (S_promiscuus_M_contig5_14564_1 and S_promiscuus_M_contig5_14565_1).
- D-glyceraldehyde 3-phosphate + phosphate + NAD+ ⇌ H+ + 3-phospho-D-glyceroyl phosphate + NADH in the cytosol. D-Glyceraldehyde-3-phosphate:NAD+ oxidoreductase(phosphorylating), encoded by (S_promiscuus_M_contig22_6363_1) or (S_promiscuus_M_contig5_14657_1) or (S_promiscuus_M_contig62_16767_1) or (S_promiscuus_M_contig18_4263_1) or (S_promiscuus_M_contig22_6542_1) or (S_promiscuus_M_contig32_10142_1) or (S_promiscuus_M_contig31_9842_1) or (S_promiscuus_M_contig62_16767_1 and S_promiscuus_M_contig32_10142_1).
- 2-phospho-D-glycerate ⇌ 3-phospho-D-glycerate in the cytosol. 2-Phospho-D-glycerate 2,3-phosphomutase, encoded by (S_promiscuus_M_contig9_19121_1) or (S_promiscuus_M_contig1_509_1) or (S_promiscuus_M_contig35_10857_1) or (S_promiscuus_M_contig3_8798_1) or (S_promiscuus_M_contig31_9927_1) or (S_promiscuus_M_contig56_15698_1) or (S_promiscuus_M_contig9_19031_1) or (S_promiscuus_M_contig59_15895_1).
- α-D-glucose 6-phosphate ⇌ β-D-fructofuranose 6-phosphate in the cytosol. beta-D-Glucose 6-phosphate ketol-isomerase, encoded by (S_promiscuus_M_contig46_13898_1) or (S_promiscuus_M_contig12_1845_1) or (S_promiscuus_M_contig18_4293_1) or (S_promiscuus_M_contig46_13898_1 and S_promiscuus_M_contig12_1845_1).
- ATP + β-D-fructofuranose 6-phosphate → H+ + ADP + β-D-fructofuranose 1,6-bisphosphate in the cytosol. 6-phosphofructokinase, encoded by (S_promiscuus_M_contig5_14763_1) or (S_promiscuus_M_contig2_5602_1) or (S_promiscuus_M_contig37_11331_1) or (S_promiscuus_M_contig8_18377_1) or (S_promiscuus_M_contig5_14763_1 and S_promiscuus_M_contig37_11331_1).
- β-D-fructofuranose 1,6-bisphosphate ⇌ D-glyceraldehyde 3-phosphate + glycerone phosphate in the cytosol. 1,6-Diphosphofructose aldolase, encoded by (S_promiscuus_M_contig4_12542_1) or (S_promiscuus_M_contig16_3410_1) or (S_promiscuus_M_contig56_15638_1) or (S_promiscuus_M_contig9_18998_1) or (S_promiscuus_M_contig11_1594_1) or (S_promiscuus_M_contig7_17065_1) or (S_promiscuus_M_contig2_5274_1) or (S_promiscuus_M_contig48_14054_1) or (S_promiscuus_M_contig6_15980_1) or (S_promiscuus_M_contig56_15638_1 and S_promiscuus_M_contig56_15637_1).
- D-glyceraldehyde 3-phosphate ⇌ glycerone phosphate in the cytosol. D-Glyceraldehyde-3-phosphate ketol-isomerase, encoded by (S_promiscuus_M_contig31_9842_1) or (S_promiscuus_M_contig65_16864_1) or (S_promiscuus_M_contig22_6542_1).
- β-D-fructofuranose 1,6-bisphosphate + H2O → β-D-fructofuranose 6-phosphate + phosphate in the cytosol. fructose 1,6-bisphosphate 1-phosphatase, encoded by (S_promiscuus_M_contig16_3746_1) or (S_promiscuus_M_contig4_12152_1) or (S_promiscuus_M_contig6_16606_1) or (S_promiscuus_M_contig6_16191_1) or (S_promiscuus_M_contig32_10339_1) or (S_promiscuus_M_contig5_14625_1).

Genes: S_promiscuus_M_contig13_2275_1, S_promiscuus_M_contig4_12123_1, S_promiscuus_M_contig14_2866_1, S_promiscuus_M_contig9_19121_1, S_promiscuus_M_contig5_14763_1, S_promiscuus_M_contig2_5602_1, S_promiscuus_M_contig37_11331_1, S_promiscuus_M_contig8_18377_1, S_promiscuus_M_contig4_12542_1, S_promiscuus_M_contig16_3410_1, S_promiscuus_M_contig56_15638_1, S_promiscuus_M_contig9_18998_1, S_promiscuus_M_contig11_1594_1, S_promiscuus_M_contig7_17065_1, S_promiscuus_M_contig2_5274_1, S_promiscuus_M_contig48_14054_1, S_promiscuus_M_contig6_15980_1, S_promiscuus_M_contig56_15637_1, S_promiscuus_M_contig16_3746_1, S_promiscuus_M_contig4_12152_1, S_promiscuus_M_contig6_16606_1, S_promiscuus_M_contig6_16191_1, S_promiscuus_M_contig32_10339_1, S_promiscuus_M_contig5_14625_1, S_promiscuus_M_contig22_6363_1, S_promiscuus_M_contig5_14657_1, S_promiscuus_M_contig62_16767_1, S_promiscuus_M_contig18_4263_1, S_promiscuus_M_contig22_6542_1, S_promiscuus_M_contig32_10142_1, S_promiscuus_M_contig31_9842_1, S_promiscuus_M_contig14_2867_1, S_promiscuus_M_contig5_14930_1, S_promiscuus_M_contig3_9101_1, S_promiscuus_M_contig42_13280_1, S_promiscuus_M_contig46_13898_1, S_promiscuus_M_contig12_1845_1, S_promiscuus_M_contig18_4293_1, S_promiscuus_M_contig19_4481_1, S_promiscuus_M_contig36_11152_1, S_promiscuus_M_contig19_4571_1, S_promiscuus_M_contig23_6772_1, S_promiscuus_M_contig2_5305_1, S_promiscuus_M_contig34_10779_1, S_promiscuus_M_contig22_6421_1, S_promiscuus_M_contig4_12654_1, S_promiscuus_M_contig5_14564_1, S_promiscuus_M_contig5_14565_1, S_promiscuus_M_contig1_509_1, S_promiscuus_M_contig35_10857_1, S_promiscuus_M_contig3_8798_1, S_promiscuus_M_contig31_9927_1, S_promiscuus_M_contig56_15698_1, S_promiscuus_M_contig9_19031_1, S_promiscuus_M_contig59_15895_1, S_promiscuus_M_contig65_16864_1

Subsystem: glycolysis I (from glucose 6-phosphate)